Base excision repair - Aliarcobacter cryaerophilus
KEGG pathway acre03410
Organism: Aliarcobacter cryaerophilus (Prokaryotes > Bacteria > Campylobacterota > Aliarcobacter)
Genes are placed on KEGG's reference pathway by orthology. The organism may not use every step.
Class: Genetic Information Processing > Replication and repair

## Genes
  nth (ACRYA_0616): endonuclease III [K10773; EC 3.2.2.-, 4.2.99.18]
  ung (ACRYA_0039): uracil-DNA glycosylase, family 1 [K03648; EC 3.2.2.27]
  ACRYA_0650: uracil-DNA glycosylase, family 4 [K21929; EC 3.2.2.27]
  xth (ACRYA_1402): exodeoxyribonuclease III (exonuclease III) [K01142; EC 3.1.11.2]
  nfo (ACRYA_0108): endonuclease IV [K01151; EC 3.1.21.2]
  recJ (ACRYA_1930): single-stranded DNA-specific exonuclease [K07462; EC 3.1.-.-]
  ligA (ACRYA_0815): DNA ligase, NAD-dependent [K01972; EC 6.5.1.2]
